Organism: Corchorus olitorius

Inferred computationally, by protein orthology, from the curated rice pathway; names of forms and residue numbers follow that pathway's proteins.

Steps (the source gives no order; links and order are inferred where one step's product is used by another):

1. peptidyl-prolyl cis/trans isomerization of OsIAA11
Reaction: Homologues of OsIAA11 → Homologues of OsIAA11
Location: nucleoplasm
Enzyme or catalyst: CYP2:IAA11, peptidyl-prolyl cis-trans isomerase activity (EC 5.2.1.8)
Where:
  Homologues of OsIAA11 = any of A0A1R3JN78, A0A1R3JL83, A0A1R3KP39
  CYP2:IAA11 = complex of Ghost homologue of CYP2, Homologues of OsIAA11
Next: step 2

2. Interaction of cis-trans OsIAA11 conformer with the TIR1
Reaction: IAA + Homologues of OsIAA11 + Homologues of TIR1 → TIR1:IAA:cis-trans OsIAA11
Location: nucleoplasm
Where:
  IAA = indole-3-acetic acid
  Homologues of TIR1 = any of A0A1R3H452, A0A1R3K2X7, A0A1R3JX16, A0A1R3H460, A0A1R3KHR9
  TIR1:IAA:cis-trans OsIAA11 = complex of Homologues of TIR1, Homologues of OsIAA11, IAA
Next: step 3

3. Ubiquitination and degradation of cis-trans OsIAA11 conformer
Inputs: TIR1:IAA:cis-trans OsIAA11
Location: nucleoplasm

Participating genes (8): A0A1R3H452, A0A1R3H460, A0A1R3JL83, A0A1R3JN78, A0A1R3JX16, A0A1R3K2X7, A0A1R3KHR9, A0A1R3KP39

These steps make up the pathway: Lateral root initiation
Plant Reactome R-COL-9030557; GO: lateral root development (GO:0048527)

Parent pathway: Lateral root development